Streptomycin biosynthesis in unclassified Mediterranea (metagenomic species pangenome msp_1278)
Subsystem of Gut microbiome atlas model msp_1278, a genome-scale metabolic model of unclassified Mediterranea (metagenomic species pangenome msp_1278). It holds 6 reactions.
The model file names no subsystems; reactions are grouped by the subsystem or pathway that their identifiers have in BiGG, VMH, KEGG or MetaCyc, so a group may be only a fragment of its pathway.

- ATP + D-Glucose -> ADP + D-glucose-6-phosphate in the cytosol. ATP:D-glucose 6-phosphotransferase (EC 2.7.1.1, 2.7.1.2), no gene assigned.
- D-glucose-6-phosphate <-> Inositol 3-phosphate in the cytosol. 1D-myo-inositol-3-phosphate lyase (isomerizing) (EC 5.5.1.4), no gene assigned.
- H2O + Inositol 3-phosphate -> Phosphate + H+ + L-Inositol in the cytosol. 1D-myo-Inositol 3-phosphate phosphahydrolase (EC 3.1.3.25), no gene assigned.
- NADH + H+ + 2-Inosose -> NAD + L-Inositol in the cytosol. myo-Inositol:NAD+ 2-oxidoreductase (EC 1.1.1.18), no gene assigned.
- dTDP-4-oxo-6-deoxy-D-glucose <-> dTDP-4-oxo-L-rhamnose in the cytosol. dTDP-4-dehydro-6-deoxy-D-glucose 3,5-epimerase (EC 5.1.3.13), no gene assigned.
- NADPH + H+ + dTDP-4-oxo-L-rhamnose -> NADP + dTDP-rhamnose in the cytosol. dTDP-6-deoxy-L-mannose:NADP+ 4-oxidoreductase (EC 1.1.1.133), no gene assigned.